One subsystem of AGORA2 Prevotella nanceiensis DSM 19126, a genome-scale metabolic model of Prevotella nanceiensis DSM 19126, version 2.01: 12 reactions and 16 genes.
Reactions are grouped by the subsystem they have in other AGORA2 strains.

reaction | equation | compartment | EC | gene rule | PMID
Carbamoyl-Phosphate Synthase (Glutamine-Hydrolysing) | 2 ATP + L-glutamine + H2O + Bicarbonate => 2 ADP + Carbamoyl phosphate + L-glutamate + 2 H+ + phosphate | cytoplasm | 6.3.5.5 | 1122988.3.105_4.peg or 1122988.3.106_1.peg | -
aspartate carbamoyltransferase | L-aspartate + Carbamoyl phosphate => N-Carbamoyl-L-aspartate + H+ + phosphate | cytoplasm | 2.1.3.2 | 1122988.3.609_5.peg | -
Dihydroorotase | (S)-dihydroorotate + H2O <=> N-Carbamoyl-L-aspartate + H+ | cytoplasm | 3.5.2.3 | 1122988.3.1457_6.peg | -
CTP Synthase (Glutamine) | ATP + L-glutamine + H2O + UTP => ADP + CTP + L-glutamate + 2 H+ + phosphate | cytoplasm | 6.3.4.2 | 1122988.3.440_19.peg | -
Fumarate dependent DHORD | (S)-dihydroorotate + Fumarate => Orotate + Succinate | cytoplasm | 1.3.98.1 | 1122988.3.250_8.peg or 1122988.3.251_9.peg | -
Orotidine-5-phosphate pyrophosphate phosphoribosyltransferase | Orotate + 5-Phospho-alpha-D-ribose 1-diphosphate => Orotidine 5-phosphate + Diphosphate | cytoplasm | 2.4.2.10 | 1122988.3.1230_13.peg | -
Orotidine-5-Phosphate Decarboxylase | H+ + Orotidine 5-phosphate => CO2 + UMP | cytoplasm | 4.1.1.23 | 1122988.3.146_14.peg | -
thymidine kinase GTPThymidine | GTP + Thymidine => dTMP + GDP + H+ | cytoplasm | 2.7.1.21 | - | -
Uridine Kinase (ATP:Uridine) | ATP + Uridine => ADP + H+ + UMP | cytoplasm | 2.7.1.213, 2.7.1.48 | g.29667.CDS.1537 or g.29667.CDS.171 | -
uridine kinase (GTP:Uridine) | GTP + Uridine => GDP + H+ + UMP | cytoplasm | 2.7.1.48 | g.29667.CDS.1537 or g.29667.CDS.171 | -
uridine kinase (ITP:Uridine) | ITP(3-) + Uridine => H+ + IDP(3-) + UMP | cytoplasm | 2.7.1.48 | g.29667.CDS.171 or g.29667.CDS.1537 | -
yUMP synthetase | alpha-D-Ribose 5-phosphate + uracil <=> H2O + Pseudouridine 5-phosphate | cytoplasm | 4.2.1.70 | (g.29667.CDS.139 and g.29667.CDS.1810) or unknown genes and g.29667.CDS.329 and g.29667.CDS.1216 and g.29667.CDS.2051 and unknown gene) | -

Subsystem: Pyrimidine synthesis